A KEGG organism pathway
Organism: Metabacillus sediminilitoris (Prokaryotes > Bacteria > Bacilli > Metabacillus)
Genes are placed on KEGG's reference pathway by orthology. The organism may not use every step.

## Reaction sequence 1 (genes listed for only part of it)
1) Pimeloyl-[acyl-carrier protein] => 8-Amino-7-oxononanoate. Pimeloyl-[acyl-carrier protein] + L-Alanine <=> 8-Amino-7-oxononanoate + Acyl-carrier protein + CO2 (R10124, EC 2.3.1.47). Catalysed by 8-amino-7-oxononanoate synthase: bioF (GMB29_11995).
2) New starting compound: Pimeloyl-CoA => 8-Amino-7-oxononanoate. Pimeloyl-CoA + L-Alanine <=> 8-Amino-7-oxononanoate + CoA + CO2 (R03210, EC 2.3.1.47). Catalysed by 8-amino-7-oxononanoate synthase: bioF.
3) 8-Amino-7-oxononanoate => 7,8-Diaminononanoate. Reaction R03231. No gene is listed for this step.
Alternative to step 3: 8-Amino-7-oxononanoate => 7,8-Diaminononanoate. L-Lysine + 8-Amino-7-oxononanoate <=> L-2-Aminoadipate 6-semialdehyde + 7,8-Diaminononanoate (R10699, EC 2.6.1.105). Catalysed by lysine---8-amino-7-oxononanoate aminotransferase: bioA (GMB29_11990).
4) 7,8-Diaminononanoate => Dethiobiotin. ATP + 7,8-Diaminononanoate + CO2 <=> ADP + Orthophosphate + Dethiobiotin (R03182, EC 6.3.3.3). Catalysed by dethiobiotin synthetase: bioD (GMB29_12000).
5) Dethiobiotin => Biotin. Dethiobiotin + Sulfur donor + 2 S-Adenosyl-L-methionine + 2 e- + 2 H+ <=> Biotin + 2 L-Methionine + 2 5'-Deoxyadenosine (R01078, EC 2.8.1.6). Catalysed by biotin synthase: bioB (GMB29_12005).

## Reaction sequence 2 (genes listed for only part of it)
1) Malonyl-[acyl-carrier protein] => Malonyl-[acp] methyl ester. Reaction R09543. No gene is listed for this step.
2) Malonyl-[acp] methyl ester => 3-Ketoglutaryl-[acp] methyl ester. Malonyl-[acp] methyl ester + Malonyl-[acyl-carrier protein] <=> 3-Ketoglutaryl-[acp] methyl ester + CO2 + Acyl-carrier protein (R10115, EC 2.3.1.179). Catalysed by 3-oxoacyl-[acyl-carrier-protein] synthase II: fabF (GMB29_04865), fabF (GMB29_13110).
3) 3-Ketoglutaryl-[acp] methyl ester => 3-Hydroxyglutaryl-[acp] methyl ester. 3-Ketoglutaryl-[acp] methyl ester + NADPH + H+ <=> 3-Hydroxyglutaryl-[acp] methyl ester + NADP+ (R10116, EC 1.1.1.100). Catalysed by 3-oxoacyl-[acyl-carrier protein] reductase: GMB29_03385, GMB29_06440, GMB29_08715, GMB29_09570, GMB29_10075, GMB29_10080, GMB29_16930, GMB29_17070, fabG (GMB29_17575).
4) 3-Hydroxyglutaryl-[acp] methyl ester => Enoylglutaryl-[acp] methyl ester. 3-Hydroxyglutaryl-[acp] methyl ester <=> Enoylglutaryl-[acp] methyl ester + H2O (R10117, EC 4.2.1.59). Catalysed by 3-hydroxyacyl-[acyl-carrier-protein] dehydratase: fabZ (GMB29_11590), fabZ (GMB29_25495).
5) Enoylglutaryl-[acp] methyl ester => Glutaryl-[acp] methyl ester. Enoylglutaryl-[acp] methyl ester + NADPH + H+ <=> Glutaryl-[acp] methyl ester + NADP+ (R10118, EC 1.3.1.10). Catalysed by enoyl-[acyl-carrier protein] reductase I: fabI (GMB29_05065).
6) Glutaryl-[acp] methyl ester => 3-Ketopimeloyl-[acp] methyl ester. Glutaryl-[acp] methyl ester + Malonyl-[acyl-carrier protein] <=> 3-Ketopimeloyl-[acp] methyl ester + CO2 + Acyl-carrier protein (R10119, EC 2.3.1.179). Catalysed by 3-oxoacyl-[acyl-carrier-protein] synthase II: fabF.
7) 3-Ketopimeloyl-[acp] methyl ester => 3-Hydroxypimeloyl-[acp] methyl ester. 3-Ketopimeloyl-[acp] methyl ester + NADPH + H+ <=> 3-Hydroxypimeloyl-[acp] methyl ester + NADP+ (R10120, EC 1.1.1.100). Catalysed by 3-oxoacyl-[acyl-carrier protein] reductase: GMB29_03385, GMB29_06440, GMB29_08715, GMB29_09570, GMB29_10075, GMB29_10080, GMB29_16930, GMB29_17070, fabG.
8) 3-Hydroxypimeloyl-[acp] methyl ester => Enoylpimeloyl-[acp] methyl ester. 3-Hydroxypimeloyl-[acp] methyl ester <=> Enoylpimeloyl-[acp] methyl ester + H2O (R10121, EC 4.2.1.59). Catalysed by 3-hydroxyacyl-[acyl-carrier-protein] dehydratase: fabZ.
9) Enoylpimeloyl-[acp] methyl ester => Pimeloyl-[acyl-carrier protein] methyl ester. Enoylpimeloyl-[acp] methyl ester + NADPH + H+ <=> Pimeloyl-[acyl-carrier protein] methyl ester + NADP+ (R10122, EC 1.3.1.10). Catalysed by enoyl-[acyl-carrier protein] reductase I: fabI.
10) Pimeloyl-[acyl-carrier protein] methyl ester => Pimeloyl-[acyl-carrier protein]. Reaction R09725. No gene is listed for this step.

## Further reactions
Pimelate => Pimeloyl-CoA. ATP + Pimelate + CoA <=> AMP + Diphosphate + Pimeloyl-CoA (R03209, EC 6.2.1.14). Catalysed by 6-carboxyhexanoate--CoA ligase: bioW (GMB29_11985).
8-Amino-7-(carboxyamino)nonanoate => Dethiobiotin. 8-Amino-7-(carboxyamino)nonanoate + ATP <=> Dethiobiotin + ADP + Orthophosphate (R12934, EC 6.3.3.3). Catalysed by dethiobiotin synthetase: bioD.
Biotin => Biotinyl-5'-AMP. ATP + Biotin <=> Diphosphate + Biotinyl-5'-AMP (R01074, EC 6.3.4.15). Catalysed by BirA family transcriptional regulator, biotin operon repressor / biotin---[acetyl-CoA-carboxylase] ligase: GMB29_16425.
Biotinyl-5'-AMP => Holo-[carboxylase]. Biotinyl-5'-AMP + Apo-[carboxylase] <=> AMP + Holo-[carboxylase] (R05145, EC 6.3.4.15). Catalysed by BirA family transcriptional regulator, biotin operon repressor / biotin---[acetyl-CoA-carboxylase] ligase: GMB29_16425.

The pathway described above: Biotin metabolism - Metabacillus sediminilitoris
KEGG pathway msem00780
Class: Metabolism > Metabolism of cofactors and vitamins

Biotin (vitamin H or vitamin B7) is the essential cofactor of biotin-dependent carboxylases, such as pyruvate carboxylase and acetyl-CoA carboxylase. Mammals cannot synthesize biotin, while in bacteria, fungi, and plants it is synthesized from pimelate thioester through different pathways. In E. coli and many organisms, pimelate thioester is derived from malonyl-ACP. The pathway starts with the methylation to malonyl-ACP methyl ester, followed by the fatty acid chain elongation cycle to form pimeloyl-ACP methyl ester, which is then demethylated to form pimeloyl-ACP. Pimeloyl-ACP is converted to biotin through the final four steps in the biotin bicyclic ring assembly, which are conserved among biotin-producing organisms. In B. subtilis, biotin is derived from pimeloyl-ACP formed by oxidative cleavage of long-chain acyl-ACPs. Some bacteria synthesize biotin from pimeloyl-CoA derived from pimelate. Biotin is covalently attached to biotin-dependent carboxylase by biotin protein ligase, also known as holocarboxylase synthase in mammals, to form an active holocarboxylase. After degradation of the biotinylated carboxylase into biocytin, it is further degraded by biotinidase to release free biotin, which is recycled in holocarboxylase synthesis. Biotin is catabolized by beta-oxidation of the valeric acid side chain or oxidation of sulfur in the heterocyclic ring.

## Modules complete in this genome
Biotin biosynthesis, pimeloyl-ACP/CoA => biotin (M00123)
Biotin biosynthesis, BioW pathway, pimelate => pimeloyl-CoA => biotin (M00577)
